Protein modification > glycosylation > N-linked glycosylation > complex N-glycan maturation > class-II glucosidase II heterodimer
Lotus japonicus, MapMan bin assignment (MapMan store resource 543)

Identifier: 18.1.1.6.2
Parent bin: Protein modification > glycosylation > N-linked glycosylation > complex N-glycan maturation
Child terms with annotated genes: Protein modification > glycosylation > N-linked glycosylation > complex N-glycan maturation > class-II glucosidase II heterodimer > subunit alpha (1); Protein modification > glycosylation > N-linked glycosylation > complex N-glycan maturation > class-II glucosidase II heterodimer > subunit beta (1)

Protein modification > glycosylation > N-linked glycosylation > complex N-glycan maturation > class-II glucosidase II heterodimer > subunit alpha (1):
lotjagi1g1v0323600

Protein modification > glycosylation > N-linked glycosylation > complex N-glycan maturation > class-II glucosidase II heterodimer > subunit beta (1):
lotjagi4g1v0086600
